One subsystem of KBase model GCF_001889105.1, a genome-scale metabolic model of Sinorhizobium americanum: 11 reactions and 8 genes.
The model file names no subsystems; reactions are grouped by the subsystem or pathway that their identifiers have in BiGG, VMH, KEGG or MetaCyc, so a group may be only a fragment of its pathway.

- CoA + apo-ACP <=> Adenosine 3-5-bisphosphate + ACP in the cytosol. CoA:apo-[acyl-carrier-protein] pantetheinephosphotransferase (EC 2.7.8.-, 2.7.8.7), encoded by SAMCFNEI73_RS05420. KEGG R01625.
- ATP + PAN <=> ADP + H+ + 4-phosphopantothenate in the cytosol. ATP:pantothenate 4'-phosphotransferase (EC 2.7.1.33), encoded by SAMCFNEI73_RS00245. KEGG R03018.
- CTP + L-Cysteine + 4-phosphopantothenate => PPi + CMP + 2 H+ + (R)-4'-Phosphopantothenoyl-L-cysteine in the cytosol. (R)-4'-Phosphopantothenate:L-cysteine ligase (EC 6.3.2.5), encoded by SAMCFNEI73_RS01755. KEGG R04231.
- H+ + (R)-4'-Phosphopantothenoyl-L-cysteine => CO2 + Phosphopantetheine in the cytosol. N-[(R)-4'-Phosphopantothenoyl]-L-cysteine carboxy-lyase (EC 4.1.1.36), encoded by SAMCFNEI73_RS01755. KEGG R03269.
- ATP + Phosphopantetheine <=> PPi + Dephospho-CoA in the cytosol. ATP:pantetheine-4'-phosphate adenylyltransferase (EC 2.7.7.3), encoded by SAMCFNEI73_RS09450. KEGG R03035.
- ATP + Dephospho-CoA => ADP + CoA + H+ in the cytosol. ATP:dephospho-CoA 3'-phosphotransferase (EC 2.7.1.24), no gene assigned. KEGG R00130.
- ATP + L-Cysteine + 4-phosphopantothenate => PPi + AMP + 2 H+ + (R)-4'-Phosphopantothenoyl-L-cysteine in the cytosol. (R)-4'-Phosphopantothenate:L-cysteine ligase (EC 6.3.2.5, 6.3.2.51), encoded by SAMCFNEI73_RS01755. KEGG R04230.
- NADP + Pantoate <=> NADPH + H+ + 2-Dehydropantoate in the cytosol. (R)-Pantoate:NADP+ 2-oxidoreductase (EC 1.1.1.169), encoded by SAMCFNEI73_RS11295. KEGG R02472.
- H2O + 3-Methyl-2-oxobutanoate + 5-10-Methylenetetrahydrofolate <=> Tetrahydrofolate + 2-Dehydropantoate in the cytosol. 5,10-Methylenetetrahydrofolate:3-methyl-2-oxobutanoate hydroxymethyltransferase (EC 2.1.2.11), encoded by SAMCFNEI73_RS11755 and SAMCFNEI73_RS27085. KEGG R01226.
- NADPH + H+ + ALCTT <=> NADP + 2,3-Dihydroxy-isovalerate in the cytosol. 2,3-Dihydroxy-3-methylbutanoate:NADP+ oxidoreductase (isomerizing) (EC 1.1.1.86), encoded by SAMCFNEI73_RS11295. KEGG R03051.
- 2,3-Dihydroxy-isovalerate => H2O + 3-Methyl-2-oxobutanoate in the cytosol. 2,3-Dihydroxy-3-methylbutanoate hydro-lyase (EC 4.2.1.9), encoded by SAMCFNEI73_RS15605. KEGG R01209.

Genes: SAMCFNEI73_RS01755, SAMCFNEI73_RS15605, SAMCFNEI73_RS09450, SAMCFNEI73_RS05420, SAMCFNEI73_RS00245, SAMCFNEI73_RS11295, SAMCFNEI73_RS11755, SAMCFNEI73_RS27085

Subsystem: Pantothenate and CoA biosynthesis